One subsystem of EMBL GEMs Pedosphaera parvula Ellin514, a genome-scale metabolic model of Pedosphaera parvula Ellin514: 19 reactions and 9 genes.
The model file names no subsystems; reactions are grouped by the subsystem or pathway that their identifiers have in BiGG, VMH, KEGG or MetaCyc, so a group may be only a fragment of its pathway.

1. 3-hydroxyisobutyryl-CoA hydrolase, EC 3.1.2.4
   H2O + (S)-3-Hydroxyisobutyryl-CoA => Coenzyme A + H+ + 3-Hydroxy-2-methylpropanoate  (cytosol)

2. 3-hydroxyisobutyrate dehydrogenase, EC 1.1.1.35
   Nicotinamide adenine dinucleotide + 3-Hydroxy-2-methylpropanoate => H+ + Nicotinamide adenine dinucleotide - reduced + (S)-Methylmalonate semialdehyde  (cytosol)

3. Acetolactate synthase, EC 2.2.1.6
   H+ + 2 Pyruvate => (S)-2-Acetolactate + CO2  (cytosol)

4. Ketol-acid reductoisomerase (2,3-dihydroxy-3-methylbutanoate), EC 1.1.1.86
   (R)-2,3-Dihydroxy-3-methylbutanoate + Nicotinamide adenine dinucleotide phosphate <=> (S)-2-Acetolactate + H+ + Nicotinamide adenine dinucleotide phosphate - reduced  (cytosol)

5. Acyl CoA dehydrogenase  isobutyryl CoA, EC 1.3.99.2
   O2 + 2 Isobutyryl-CoA => 2 H2O + 2 2-Methylprop-2-enoyl-CoA  (cytosol)

6. Dihydroxy-acid dehydratase (2,3-dihydroxy-3-methylbutanoate), EC 4.2.1.9
   (R)-2,3-Dihydroxy-3-methylbutanoate => 3-Methyl-2-oxobutanoate + H2O  (cytosol)
   Genes: WP_007413066.1 or WP_007416528.1 or WP_007417093.1

7. 2-isopropylmalate synthase, EC 2.3.3.13
   3-Methyl-2-oxobutanoate + Acetyl-CoA + H2O => 3-Carboxy-3-hydroxy-4-methylpentanoate + Coenzyme A + H+  (cytosol)
   Genes: WP_007413016.1 or WP_007417345.1

8. 2-isopropylmalate hydratase, EC 4.2.1.33
   2-Isopropylmaleate + H2O <=> 3-Carboxy-3-hydroxy-4-methylpentanoate  (cytosol)

9. Valine transaminase, EC 2.6.1.6
   2-Oxoglutarate + L-Valine <=> 3-Methyl-2-oxobutanoate + L-Glutamate  (cytosol)
   Genes: WP_007415166.1 or WP_007418549.1

10. Isoleucine transaminase, EC 2.6.1.42
   2-Oxoglutarate + L-Isoleucine <=> (S)-3-Methyl-2-oxopentanoate + L-Glutamate  (cytosol)
   Genes: WP_007415166.1 or WP_007418549.1

11. Leucine transaminase, EC 2.6.1.67
   2-Oxoglutarate + L-Leucine <=> 4-Methyl-2-oxopentanoate + L-Glutamate  (cytosol)
   Genes: WP_007418549.1

12. Leucine transaminase (irreversible), EC 2.6.1.67
   4-Methyl-2-oxopentanoate + L-Glutamate => 2-Oxoglutarate + L-Leucine  (cytosol)
   Genes: WP_007415166.1

13. 3-isopropylmalate dehydrogenase, EC 1.1.1.85
   3-Carboxy-2-hydroxy-4-methylpentanoate + Nicotinamide adenine dinucleotide => 3-Carboxy-4-methyl-2-oxopentanoate + H+ + Nicotinamide adenine dinucleotide - reduced  (cytosol)
   Genes: WP_007416697.1

14. 2-Oxo-4-methyl-3-carboxypentanoate decarboxylation, EC 1.1.1.85
   3-Carboxy-4-methyl-2-oxopentanoate + H+ => 4-Methyl-2-oxopentanoate + CO2  (cytosol)
   Genes: WP_007416697.1 (can also be spontaneous)

15. 3-isopropylmalate dehydratase, EC 4.2.1.33
   3-Carboxy-2-hydroxy-4-methylpentanoate <=> 2-Isopropylmaleate + H2O  (cytosol)

16. L-threonine deaminase, EC 4.3.1.19
   L-Threonine => 2-Oxobutanoate + Ammonium  (cytosol)
   Genes: WP_007414750.1

17. 2-aceto-2-hydroxybutanoate synthase, EC 2.2.1.6
   2-Oxobutanoate + H+ + Pyruvate => (S)-2-Aceto-2-hydroxybutanoate + CO2  (cytosol)

18. Ketol-acid reductoisomerase (2-Acetolactate), EC 1.1.1.86
   (S)-2-Aceto-2-hydroxybutanoate + H+ + Nicotinamide adenine dinucleotide phosphate - reduced <=> (R)-2,3-Dihydroxy-3-methylpentanoate + Nicotinamide adenine dinucleotide phosphate  (cytosol)

19. Dihydroxy-acid dehydratase (2,3-dihydroxy-3-methylpentanoate), EC 4.2.1.9
   (R)-2,3-Dihydroxy-3-methylpentanoate => (S)-3-Methyl-2-oxopentanoate + H2O  (cytosol)
   Genes: WP_007413066.1 or WP_007416528.1 or WP_007417093.1

Subsystem: Valine, leucine, and isoleucine metabolism